Chromatin organisation > post-translational histone modification > histone lysine methylation > class-I histone methyltransferase activities
Setaria italica, MapMan bin assignment (PLAZA 5.0)

Identifier: 12.3.3.2
Parent bin: Chromatin organisation > post-translational histone modification > histone lysine methylation
Child terms with annotated genes: Chromatin organisation > post-translational histone modification > histone lysine methylation > class-I histone methyltransferase activities > PRC2 histone methylation complex (23)

Chromatin organisation > post-translational histone modification > histone lysine methylation > class-I histone methyltransferase activities > PRC2 histone methylation complex (23):
- Seita.3G130500
- Seita.1G086600
- Seita.6G072300
- Seita.5G199300
- Seita.5G209300
- Seita.9G429000
- Seita.9G159200
- Seita.3G060000
- Seita.9G089900
- Seita.6G071600
- Seita.5G424000
- Seita.4G060900
- Seita.9G158300
- Seita.1G285200
- Seita.7G018800
- Seita.5G114000
- Seita.6G072500
- Seita.6G025300
- Seita.2G170500
- Seita.1G137000
- Seita.5G177900
- Seita.3G347300
- Seita.3G120800
